AMP biosynthesis via salvage pathway in Roseovarius litoreus

Class: Purine metabolism. Proteins placed by automatic annotation (unreviewed entries).

Sub-pathway: AMP from ADP
Step 1 of 1: adenylate kinase (EC 2.7.4.3). Genes: adk (SAMN05443432_104411, A0A1M7G2R4)
  AMP + ATP = 2 ADP [RHEA:12973]

Sub-pathway: AMP from adenine
Step 1 of 1: adenine phosphoribosyltransferase (EC 2.4.2.7). Genes: apt (SAMN05443432_104341, A0A1M7FVT5)
  AMP + diphosphate = 5-phospho-alpha-D-ribose 1-diphosphate + adenine [RHEA:16609]
